A KEGG organism pathway
Organism: Budorcas taxicolor (takin) (Eukaryotes > Animals > Mammals > Artiodactyla)
The steps and any description are KEGG's general ones. This genome's genes are matched to them by orthology.

## Interactions and regulation (reference wiring, genes placed by orthology)
  Key: -> activation, -| inhibition, => induced expression, =| repressed expression, --- binding, -+- dissociation, ..> indirect effect, -/- lost interaction, ... state change.
  HSPB1 -| NFKB1/RELA (indirect effect)
  GNAQ group (GNAQ, GNA11, GNA14, GNA15) -> PLCB1 group (PLCB1, PLCB4, PLCB2, PLCB3) (indirect effect)
  PLCB1 group -> PRKCA/PRKCB/PRKCG via Diacylglycerol
  GNAS/GNAL/128058829 [GNAS] -> ADCY1 (indirect effect)
  IL1B -> IL1R1/IL1R2
  IL1R1/IL1R2 -> NFKB1/RELA (indirect effect)
  the complex of CD14 + TLR2/TLR4 -> NFKB1/RELA (indirect effect)
  ITGB2/128066359 [ITGAM] -> PIK3R2 group (PIK3R2, PIK3R3, PIK3R1, PIK3CB, PIK3CD, PIK3CA)
  PIK3R2 group -> Hydrogen peroxide (indirect effect)
  PRDX1/128050093 [PRDX1] -| Hydrogen peroxide
  SERPINB13 group (SERPINB13, SERPINB10, 128056904 [SERPINB], 128056903 [SERPINB], 128067331 [SERPINB], 128055994 [SERPINB], 128067330 [SERPINB], 128055995 [SERPINB]) -| 128066749 [CTSG]

## Genes
  IL1B (128056569): interleukin-1 beta [K04519]
  IL1R1 (128056062): interleukin-1 receptor type 1 isoform X1 [K04386]
  IL1R2 (128056702): interleukin-1 receptor type 2 [K04387]
  NFKB1 (128049417): nuclear factor NF-kappa-B p105 subunit isoform X1 [K02580]
  RELA (128068546): transcription factor p65 [K04735]
  HSPB1 (128064766): heat shock protein beta-1 [K04455]
  MUC2 (128068935): mucin-2 [K10955]
  COL1A1 (128065257): collagen alpha-1(I) chain [K06236]
  COL1A2 (128046458): collagen alpha-2(I) chain [K06236]
  COL4A5 (128069713): collagen alpha-5(IV) chain [K06237]
  COL4A6 (128070154): collagen alpha-6(IV) chain [K06237]
  COL4A4 (128070152): collagen alpha-4(IV) chain [K06237]
  COL4A1 (128057793): collagen alpha-1(IV) chain [K06237]
  COL4A2 (128057845): collagen alpha-2(IV) chain [K06237]
  COL4A3 (128071532): collagen alpha-3(IV) chain [K06237]
  128071425: fibronectin-like [K05717]
  FN1 (128068063): fibronectin isoform X1 [K05717]
  LAMA2 (128053075): laminin subunit alpha-2 [K05637]
  LAMA1 (128067370): laminin subunit alpha-1 [K05637]
  LAMA5 (128058740): laminin subunit alpha-5 [K06240]
  LAMA3 (128067291): laminin subunit alpha-3 [K06240]
  LAMA4 (128053220): laminin subunit alpha-4 [K06241]
  LAMB1 (128046398): laminin subunit beta-1 [K05636]
  128045013: laminin, beta 2 [K06243]
  LAMB2 (128053060): laminin subunit beta-2 isoform X1 [K06243]
  LAMB3 (128061642): laminin subunit beta-3 [K06244]
  LAMB4 (128046270): LOW QUALITY PROTEIN: laminin subunit beta-4 [K06245]
  LAMC1 (128061859): laminin subunit gamma-1 [K05635]
  LAMC2 (128061574): laminin subunit gamma-2 [K06246]
  LAMC3 (128056135): laminin subunit gamma-3 [K06247]
  CASP3 (128068336): caspase-3 [K02187; EC 3.4.22.56]
  GNAQ (128052307): guanine nucleotide-binding protein G(q) subunit alpha [K04634]
  GNA11 (128050674): guanine nucleotide-binding protein subunit alpha-11 [K04635]
  GNA14 (128052310): guanine nucleotide-binding protein subunit alpha-14 [K04636]
  GNA15 (128051393): guanine nucleotide-binding protein subunit alpha-15 [K04637]
  PLCB1 (128058011): 1-phosphatidylinositol 4,5-bisphosphate phosphodiesterase beta-1 [K05858; EC 3.1.4.11]
  PLCB4 (128058303): 1-phosphatidylinositol 4,5-bisphosphate phosphodiesterase beta-4 [K05858; EC 3.1.4.11]
  PLCB2 (128054050): 1-phosphatidylinositol 4,5-bisphosphate phosphodiesterase beta-2 [K05858; EC 3.1.4.11]
  PLCB3 (128068545): 1-phosphatidylinositol 4,5-bisphosphate phosphodiesterase beta-3 [K05858; EC 3.1.4.11]
  PRKCA (128065393): protein kinase C alpha type isoform X1 [K02677; EC 2.7.11.13]
  PRKCB (128066420): protein kinase C beta type [K19662; EC 2.7.11.13]
  PRKCG (128063096): protein kinase C gamma type [K19663; EC 2.7.11.13]
  GNAS (128058250): guanine nucleotide-binding protein G(s) subunit alpha isoforms XLas [K04632]
  128058829: guanine nucleotide-binding protein G(s) subunit alpha [K04632]
  GNAL (128067338): guanine nucleotide-binding protein G(olf) subunit alpha [K04633]
  ADCY1 (128046764): adenylate cyclase type 1 [K08041; EC 4.6.1.1]
  PRKACA (128050339): cAMP-dependent protein kinase catalytic subunit alpha [K04345; EC 2.7.11.11]
  PRKACB (128044465): cAMP-dependent protein kinase catalytic subunit beta [K04345; EC 2.7.11.11]
  RAB5A (128060293): ras-related protein Rab-5A [K07887]
  128045062: ras-related protein Rab-5B-like [K07888]
  RAB5B (128047345): ras-related protein Rab-5B [K07888]
  RAB5C (128064681): ras-related protein Rab-5C [K07889]
  RAB7A (128044528): ras-related protein Rab-7a [K07897; EC 3.6.5.2]
  RAB7B (128061795): ras-related protein Rab-7b [K07898]
  TLR2 (128062410): toll-like receptor 2 [K10159]
  TLR4 (128052396): toll-like receptor 4 [K10160]
  CD14 (128050920): monocyte differentiation antigen CD14 [K04391]
  IL6 (128046952): interleukin-6 [K05405]
  128049546: C-X-C motif chemokine 1/2/3 [K05505]
  128049610: C-X-C motif chemokine 1/2/3 [K05505]
  128049611: C-X-C motif chemokine 1/2/3 [K05505]
  CSF2 (128051607): granulocyte-macrophage colony-stimulating factor [K05427]
  CXCL8 (128049958): interleukin-8 [K10030]
  TNF (128056772): tumor necrosis factor [K03156]
  IL12A (128050368): interleukin-12 subunit alpha isoform X1 [K05406]
  IL12B (128051514): interleukin-12 subunit beta [K05425]
  128044627: T-cell surface glycoprotein CD1 [K06448]
  128044710: T-cell surface glycoprotein CD1 [K06448]
  128044726: T-cell surface glycoprotein CD1 [K06448]
  128044727: T-cell surface glycoprotein CD1 [K06448]
  128044754: T-cell surface glycoprotein CD1 [K06448]
  128044865: T-cell surface glycoprotein CD1 [K06448]
  128044876: T-cell surface glycoprotein CD1 [K06448]
  128044976: T-cell surface glycoprotein CD1 [K06448]
  128045026: T-cell surface glycoprotein CD1 [K06448]
  128045473: T-cell surface glycoprotein CD1 [K06448]
  IFNG (128048506): interferon gamma [K04687]
  COL3A1 (128043774): collagen alpha-1(III) chain [K19720]
  PTK2 (128059235): focal adhesion kinase 1 isoform X1 [K05725; EC 2.7.10.2]
  VCL (128047281): vinculin isoform X1 [K05700]
  ACTN4 (128063664): alpha-actinin-4 isoform X1 [K05699]
  ACTN1 (128053759): alpha-actinin-1 isoform X1 [K05699]
  ARG1 (128053449): arginase-1 [K01476; EC 3.5.3.1]
  ARG2 (128053943): arginase-2, mitochondrial [K01476; EC 3.5.3.1]
  NOS2 (128065005): nitric oxide synthase, inducible [K13241; EC 1.14.13.39]
  ITGB2 (128047159): integrin beta-2 [K06464]
  128066359: integrin alpha-M-like [K06461]
  PIK3R2 (128050540): phosphatidylinositol 3-kinase regulatory subunit beta [K02649]
  PIK3R3 (128044474): phosphatidylinositol 3-kinase regulatory subunit gamma [K02649]
  PIK3R1 (128066235): phosphatidylinositol 3-kinase regulatory subunit alpha [K02649]
  PIK3CB (128045803): phosphatidylinositol 4,5-bisphosphate 3-kinase catalytic subunit beta isoform [K00922; EC 2.7.1.153]
  PIK3CD (128061813): phosphatidylinositol 4,5-bisphosphate 3-kinase catalytic subunit delta isoform isoform X1 [K00922; EC 2.7.1.153]
  PIK3CA (128068699): phosphatidylinositol 4,5-bisphosphate 3-kinase catalytic subunit alpha isoform [K00922; EC 2.7.1.153]
  128050093: peroxiredoxin-1-like [K13279; EC 1.11.1.24]
  PRDX1 (128044517): peroxiredoxin-1 [K13279; EC 1.11.1.24]
  128056904: serpin B9-like [K13963]
  128056903: serpin B6-like [K13963]
  128067331: serpin B4-like [K13963]
  SERPINB13 (128067509): serpin B13 [K13963]
  128055994: serpin B6-like [K13963]
  SERPINB10 (128067561): serpin B10 [K13963]
  128067330: serpin B4-like [K13963]
  128055995: serpin B6 [K13963]
  128066749: cathepsin G-like [K01319; EC 3.4.21.20]
  IL10 (128061792): interleukin-10 [K05443]
  TGFB1 (128063320): transforming growth factor beta-1 proprotein [K13375]
  TGFB2 (128061503): transforming growth factor beta-2 proprotein [K13376]
  TGFB3 (128053888): transforming growth factor beta-3 proprotein [K13377]
  C8A (128045666): complement component C8 alpha chain [K03997]
  C8B (128045434): complement component C8 beta chain [K03998]
  C8G (128056557): complement component C8 gamma chain isoform X1 [K03999]
  C9 (128066230): complement component C9 [K04000]

## Compounds on the reference map, across all species
Hydrogen peroxide; L-Arginine; Calcium cation; Diacylglycerol; Arachidonate; Nitric oxide; 3',5'-Cyclic AMP; Prostaglandin E2; N-Acetylgalactosamine; D-myo-Inositol 1,4,5-trisphosphate; Gelatine; Phosphatidylserine; Monocyte locomotion inhibitory factor

This pathway is Amoebiasis - Budorcas taxicolor (takin).
KEGG pathway btax05146
Class: Human Diseases > Infectious disease: parasitic

Entamoeba histolytica, an extracellular protozoan parasite is a human pathogen that invades the intestinal epithelium. Infection occurs on ingestion of contaminated water and food. The pathogenesis of amoebiasis begins with parasite attachment and disruption of the intestinal mucus layer, followed by apoptosis of host epithelial cells. Intestinal tissue destruction causes severe dysentery and ulcerations in amoebic colitis. Several amoebic proteins such as lectins, cysteine proteineases, and amoebapores are associated with the invasion process. The parasite can cause extraintestinal infection like amoebic liver abscess by evading immune response.

## Related pathways
  Arginine and proline metabolism; Arachidonic acid metabolism; Endocytosis; Apoptosis; Focal adhesion; Complement and coagulation cascades; Antigen processing and presentation; Toll-like receptor signaling pathway; Intestinal immune network for IgA production; Regulation of actin cytoskeleton
